Glycogen biosynthesis in Microbacterium pseudoresistens

Class: Glycan biosynthesis. Proteins placed by automatic annotation (unreviewed entries).

Member: glucose-1-phosphate adenylyltransferase (EC 2.7.7.27). Genes: glgC (BKA02_002442, A0A7Y9JN09)
  alpha-D-glucose 1-phosphate + ATP + H(+) = ADP-alpha-D-glucose + diphosphate [RHEA:12120]
Other members. Genes: glgB (BKA02_002335, A0A7Y9EY87)
